Purine metabolism - Enterobacteriaceae bacterium S05
KEGG pathway ebu00230
Organism: Enterobacteriaceae bacterium S05 (Prokaryotes > Bacteria > Enterobacteria > unclassified Enterobacteriaceae)
Derived from the reference map by orthology, which does not show that the pathway is active here.
Class: Metabolism > Nucleotide metabolism

## De novo purine biosynthesis, PRPP + glutamine => IMP (module M00048, complete in this genome)
1) 5-Phospho-alpha-D-ribose 1-diphosphate + L-Glutamine => 5-Phosphoribosylamine. 5-Phosphoribosylamine + Diphosphate + L-Glutamate <=> L-Glutamine + 5-Phospho-alpha-D-ribose 1-diphosphate + H2O (R01072, EC 2.4.2.14). Catalysed by amidophosphoribosyltransferase: CUC76_22855.
2) 5-Phosphoribosylamine => 5'-Phosphoribosylglycinamide. ATP + 5-Phosphoribosylamine + Glycine <=> ADP + Orthophosphate + 5'-Phosphoribosylglycinamide (R04144, EC 6.3.4.13). Catalysed by phosphoribosylamine---glycine ligase: CUC76_14160.
3) 5'-Phosphoribosylglycinamide => 5'-Phosphoribosyl-N-formylglycinamide. 10-Formyltetrahydrofolate + 5'-Phosphoribosylglycinamide <=> Tetrahydrofolate + 5'-Phosphoribosyl-N-formylglycinamide (R04325, EC 2.1.2.2). Catalysed by phosphoribosylglycinamide formyltransferase 1: CUC76_22235. Alternatively: Formate + ATP + 5'-Phosphoribosylglycinamide <=> ADP + Orthophosphate + 5'-Phosphoribosyl-N-formylglycinamide (R06974, EC 6.3.1.21). Catalysed by phosphoribosylglycinamide formyltransferase 2: CUC76_24710.
4) 5'-Phosphoribosyl-N-formylglycinamide => 2-(Formamido)-N1-(5'-phosphoribosyl)acetamidine. ATP + 5'-Phosphoribosyl-N-formylglycinamide + L-Glutamine + H2O <=> ADP + Orthophosphate + 2-(Formamido)-N1-(5'-phosphoribosyl)acetamidine + L-Glutamate (R04463, EC 6.3.5.3). Catalysed by phosphoribosylformylglycinamidine synthase: CUC76_21980.
5) 2-(Formamido)-N1-(5'-phosphoribosyl)acetamidine => Aminoimidazole ribotide. ATP + 2-(Formamido)-N1-(5'-phosphoribosyl)acetamidine <=> ADP + Orthophosphate + Aminoimidazole ribotide (R04208, EC 6.3.3.1). Catalysed by phosphoribosylformylglycinamidine cyclo-ligase: CUC76_22240.
6) Aminoimidazole ribotide => 5-Carboxyamino-1-(5-phospho-D-ribosyl)imidazole. ATP + Aminoimidazole ribotide + HCO3- <=> ADP + Orthophosphate + 5-Carboxyamino-1-(5-phospho-D-ribosyl)imidazole (R07404, EC 6.3.4.18). Catalysed by 5-(carboxyamino)imidazole ribonucleotide synthase: CUC76_09080.
7) 5-Carboxyamino-1-(5-phospho-D-ribosyl)imidazole <=> 1-(5-Phospho-D-ribosyl)-5-amino-4-imidazolecarboxylate (R07405, EC 5.4.99.18). Catalysed by 5-(carboxyamino)imidazole ribonucleotide mutase: purE (CUC76_09075).
8) 1-(5-Phospho-D-ribosyl)-5-amino-4-imidazolecarboxylate <=> 1-(5'-Phosphoribosyl)-5-amino-4-(N-succinocarboxamide)-imidazole. ATP + 1-(5-Phospho-D-ribosyl)-5-amino-4-imidazolecarboxylate + L-Aspartate <=> ADP + Orthophosphate + 1-(5'-Phosphoribosyl)-5-amino-4-(N-succinocarboxamide)-imidazole (R04591, EC 6.3.2.6). Catalysed by phosphoribosylaminoimidazole-succinocarboxamide synthase: CUC76_22315.
9) 1-(5'-Phosphoribosyl)-5-amino-4-(N-succinocarboxamide)-imidazole <=> 1-(5'-Phosphoribosyl)-5-amino-4-imidazolecarboxamide. 1-(5'-Phosphoribosyl)-5-amino-4-(N-succinocarboxamide)-imidazole <=> Fumarate + 1-(5'-Phosphoribosyl)-5-amino-4-imidazolecarboxamide (R04559, EC 4.3.2.2). Catalysed by adenylosuccinate lyase: CUC76_05560.
10) 1-(5'-Phosphoribosyl)-5-amino-4-imidazolecarboxamide => 1-(5'-Phosphoribosyl)-5-formamido-4-imidazolecarboxamide. 10-Formyltetrahydrofolate + 1-(5'-Phosphoribosyl)-5-amino-4-imidazolecarboxamide <=> Tetrahydrofolate + 1-(5'-Phosphoribosyl)-5-formamido-4-imidazolecarboxamide (R04560, EC 2.1.2.3). Catalysed by phosphoribosylaminoimidazolecarboxamide formyltransferase / IMP cyclohydrolase: purH (CUC76_14155).
11) 1-(5'-Phosphoribosyl)-5-formamido-4-imidazolecarboxamide <=> IMP. IMP + H2O <=> 1-(5'-Phosphoribosyl)-5-formamido-4-imidazolecarboxamide (R01127, EC 3.5.4.10). Catalysed by phosphoribosylaminoimidazolecarboxamide formyltransferase / IMP cyclohydrolase: purH.

## Guanine ribonucleotide biosynthesis, IMP => GDP,GTP (module M00050, complete in this genome)
1) IMP => Xanthosine 5'-phosphate. IMP + NAD+ + H2O <=> Xanthosine 5'-phosphate + NADH + H+ (R01130, EC 1.1.1.205). Catalysed by IMP dehydrogenase: CUC76_22195.
2) Xanthosine 5'-phosphate => GMP. ATP + Xanthosine 5'-phosphate + Ammonia <=> AMP + Diphosphate + GMP (R01230, EC 6.3.5.2). Catalysed by GMP synthase (glutamine-hydrolysing): CUC76_02040, CUC76_22200. Alternatively: ATP + Xanthosine 5'-phosphate + L-Glutamine + H2O <=> AMP + Diphosphate + GMP + L-Glutamate (R01231, EC 6.3.5.2). Catalysed by GMP synthase (glutamine-hydrolysing): CUC76_02040, CUC76_22200.
3) GMP <=> GDP. ATP + GMP <=> ADP + GDP (R00332, EC 2.7.4.8). Catalysed by guanylate kinase: CUC76_16160.
4) GDP <=> GTP. ATP + GDP <=> ADP + GTP (R00330, EC 2.7.4.6). Catalysed by nucleoside-diphosphate kinase: CUC76_22135.

## Adenine ribonucleotide biosynthesis, IMP => ADP,ATP (module M00049, complete in this genome)
1) IMP => N6-(1,2-Dicarboxyethyl)-AMP. GTP + IMP + L-Aspartate <=> GDP + Orthophosphate + N6-(1,2-Dicarboxyethyl)-AMP (R01135, EC 6.3.4.4). Catalysed by adenylosuccinate synthase: CUC76_13175.
2) N6-(1,2-Dicarboxyethyl)-AMP => AMP. N6-(1,2-Dicarboxyethyl)-AMP <=> Fumarate + AMP (R01083, EC 4.3.2.2). Catalysed by adenylosuccinate lyase: CUC76_05560.
3) AMP <=> ADP. ATP + AMP <=> 2 ADP (R00127, EC 2.7.4.3). Catalysed by adenylate kinase: CUC76_09290.
4) ADP <=> ATP. ATP + NDP <=> ADP + Nucleoside triphosphate (R00331, EC 2.7.4.6). Catalysed by nucleoside-diphosphate kinase: CUC76_22135.

## Deoxyribonucleotide biosynthesis, ADP/GDP/CDP/UDP => dATP/dGTP/dCTP/dUTP (module M00053, complete in this genome)
1) ADP => dADP. dADP + Thioredoxin disulfide + H2O <=> Thioredoxin + ADP (R02017, EC 1.17.4.1). Catalysed by ribonucleoside-diphosphate reductase alpha chain: CUC76_21275, CUC76_23200; ribonucleoside-diphosphate reductase beta chain: nrdF (CUC76_21270), CUC76_23195.
2) dADP <=> dATP. ATP + dADP <=> ADP + dATP (R01137, EC 2.7.4.6). Catalysed by nucleoside-diphosphate kinase: CUC76_22135.
3) New starting compound: GDP => dGDP. dGDP + Thioredoxin disulfide + H2O <=> GDP + Thioredoxin (R02019, EC 1.17.4.1). Catalysed by ribonucleoside-diphosphate reductase alpha chain: CUC76_21275, CUC76_23200; ribonucleoside-diphosphate reductase beta chain: nrdF, CUC76_23195.
4) dGDP <=> dGTP. ATP + dGDP <=> ADP + dGTP (R01857, EC 2.7.4.6). Catalysed by nucleoside-diphosphate kinase: CUC76_22135.
5) New starting compound: CDP => dCDP. dCDP + Thioredoxin disulfide + H2O <=> Thioredoxin + CDP (R02024, EC 1.17.4.1). Catalysed by ribonucleoside-diphosphate reductase alpha chain: CUC76_21275, CUC76_23200; ribonucleoside-diphosphate reductase beta chain: nrdF, CUC76_23195.
6) dCDP => dCTP. ATP + dCDP <=> ADP + dCTP (R02326, EC 2.7.4.6). Catalysed by nucleoside-diphosphate kinase: CUC76_22135.
7) New starting compound: UDP => dUDP. dUDP + Thioredoxin disulfide + H2O <=> Thioredoxin + UDP (R02018, EC 1.17.4.1). Catalysed by ribonucleoside-diphosphate reductase alpha chain: CUC76_21275, CUC76_23200; ribonucleoside-diphosphate reductase beta chain: nrdF, CUC76_23195.
8) dUDP => dUTP. ATP + dUDP <=> ADP + dUTP (R02331, EC 2.7.4.6). Catalysed by nucleoside-diphosphate kinase: CUC76_22135.

## Purine degradation, xanthine => urea (module M00546, partly present)
1) Xanthine => Urate. Reaction R02103 or R02107. No gene is listed for this step.
2) Urate => 5-Hydroxyisourate. Urate + NADH + H+ + Oxygen <=> 5-Hydroxyisourate + NAD+ + H2O (R09514, EC 1.14.13.113). Catalysed by FAD-dependent urate hydroxylase: CUC76_02665.
3) 5-Hydroxyisourate => 5-Hydroxy-2-oxo-4-ureido-2,5-dihydro-1H-imidazole-5-carboxylate. 5-Hydroxyisourate + H2O <=> 5-Hydroxy-2-oxo-4-ureido-2,5-dihydro-1H-imidazole-5-carboxylate (R06601, EC 3.5.2.17). Catalysed by 5-hydroxyisourate hydrolase: uraH (CUC76_02650), uraH (CUC76_09020).
4) 5-Hydroxy-2-oxo-4-ureido-2,5-dihydro-1H-imidazole-5-carboxylate => (S)-Allantoin. 5-Hydroxy-2-oxo-4-ureido-2,5-dihydro-1H-imidazole-5-carboxylate <=> (S)-Allantoin + CO2 (R06604, EC 4.1.1.97). Catalysed by 2-oxo-4-hydroxy-4-carboxy-5-ureidoimidazoline decarboxylase: uraD (CUC76_02655).
5) (S)-Allantoin <=> Allantoate. (S)-Allantoin + H2O <=> Allantoate (R02425, EC 3.5.2.5). Catalysed by allantoinase: CUC76_09135; allantoinase: CUC76_02195.
6) Allantoate <=> Urea. Reaction R02422. No gene is listed for this step.

## Adenine ribonucleotide degradation, AMP => Urate (module M00958, partly present)
1) AMP => IMP. Reaction R00181. No gene is listed for this step.
2) IMP => Inosine. IMP + H2O <=> Inosine + Orthophosphate (R01126, EC 3.1.3.5, 3.1.3.-). Catalysed by 5'-nucleotidase: CUC76_07900; 5'/3'-nucleotidase: CUC76_20730; 5'-nucleotidase / UDP-sugar diphosphatase: ushA (CUC76_09265); GMP/IMP 5'-nucleotidase: CUC76_17410.
3) From the substrate of step 1: AMP => Adenosine. AMP + H2O <=> Adenosine + Orthophosphate (R00183, EC 3.1.3.5). Catalysed by 5'-nucleotidase: CUC76_07900; 5'/3'-nucleotidase: CUC76_20730; 5'-nucleotidase / UDP-sugar diphosphatase: ushA.
4) Adenosine => Inosine. Adenosine + H2O <=> Inosine + Ammonia (R01560, EC 3.5.4.4). Catalysed by adenosine deaminase: CUC76_01315; purine-nucleoside/S-methyl-5'-thioadenosine phosphorylase / adenosine deaminase: CUC76_00415, CUC76_21795.
5) Inosine <=> Hypoxanthine. Inosine + Orthophosphate <=> Hypoxanthine + alpha-D-Ribose 1-phosphate (R01863, EC 2.4.2.1). Catalysed by purine-nucleoside phosphorylase: deoD (CUC76_11780); purine-nucleoside/S-methyl-5'-thioadenosine phosphorylase / adenosine deaminase: CUC76_00415, CUC76_21795; purine/pyrimidine-nucleoside phosphorylase: CUC76_09915.
6) Hypoxanthine => Xanthine. Reaction R01768 or R01769. No gene is listed for this step.
7) Xanthine => Urate. Reaction R02103 or R02107. No gene is listed for this step.

## Guanine ribonucleotide degradation, GMP => Urate (module M00959, partly present)
1) GMP => Guanosine. GMP + H2O <=> Guanosine + Orthophosphate (R01227, EC 3.1.3.5, 3.1.3.-). Catalysed by 5'-nucleotidase: CUC76_07900; 5'/3'-nucleotidase: CUC76_20730; 5'-nucleotidase / UDP-sugar diphosphatase: ushA; GMP/IMP 5'-nucleotidase: CUC76_17410.
2) Guanosine <=> Guanine. Guanosine + Orthophosphate <=> Guanine + alpha-D-Ribose 1-phosphate (R02147, EC 2.4.2.1). Catalysed by purine-nucleoside phosphorylase: deoD; purine-nucleoside/S-methyl-5'-thioadenosine phosphorylase / adenosine deaminase: CUC76_00415, CUC76_21795; purine/pyrimidine-nucleoside phosphorylase: CUC76_09915.
3) Guanine => Xanthine. Guanine + H2O <=> Xanthine + Ammonia (R01676, EC 3.5.4.3). Catalysed by guanine deaminase: guaD (CUC76_02175), CUC76_22640.
4) Xanthine => Urate. Reaction R02103 or R02107. No gene is listed for this step.

## Further reactions
  D-Ribose 5-phosphate => 5-Phospho-alpha-D-ribose 1-diphosphate. ATP + D-Ribose 5-phosphate <=> AMP + 5-Phospho-alpha-D-ribose 1-diphosphate (R01049, EC 2.7.6.1). Catalysed by ribose-phosphate pyrophosphokinase: CUC76_25275.
  1-(5'-Phosphoribosyl)-5-amino-4-imidazolecarboxamide <=> 5-Amino-4-imidazolecarboxyamide. 1-(5'-Phosphoribosyl)-5-amino-4-imidazolecarboxamide + Diphosphate <=> 5-Amino-4-imidazolecarboxyamide + 5-Phospho-alpha-D-ribose 1-diphosphate (R04378, EC 2.4.2.7). Catalysed by adenine phosphoribosyltransferase: CUC76_09315.
  AMP => Adenine. AMP + H2O <=> Adenine + D-Ribose 5-phosphate (R00182, EC 3.2.2.4). Catalysed by AMP nucleosidase: CUC76_24235; pyrimidine/purine-5'-nucleotide nucleosidase: CUC76_20565.
  Adenine => Hypoxanthine. Adenine + H2O <=> Hypoxanthine + Ammonia (R01244, EC 3.5.4.2). Catalysed by adenine deaminase: CUC76_23695.
  Hypoxanthine => IMP. IMP + Diphosphate <=> Hypoxanthine + 5-Phospho-alpha-D-ribose 1-diphosphate (R01132, EC 2.4.2.8). Catalysed by hypoxanthine phosphoribosyltransferase: CUC76_10965.
  Adenine <=> Deoxyadenosine. Deoxyadenosine + Orthophosphate <=> Adenine + 2-Deoxy-D-ribose 1-phosphate (R02557, EC 2.4.2.1). Catalysed by purine-nucleoside phosphorylase: deoD.
  dAMP <=> dADP. ATP + dAMP <=> ADP + dADP (R01547, EC 2.7.4.3). Catalysed by adenylate kinase: CUC76_09290.
  dAMP <=> Deoxyadenosine. dAMP + H2O <=> Deoxyadenosine + Orthophosphate (R02088, EC 3.1.3.5, 3.1.3.89). Catalysed by 5'-nucleotidase: CUC76_07900; 5'/3'-nucleotidase: CUC76_20730; 5'-deoxynucleotidase: CUC76_22960; 5'-nucleotidase / UDP-sugar diphosphatase: ushA.
  Deoxyadenosine => Deoxyinosine. Deoxyadenosine + H2O <=> Deoxyinosine + Ammonia (R02556, EC 3.5.4.4). Catalysed by adenosine deaminase: CUC76_01315.
  Deoxyinosine <=> Hypoxanthine. Deoxyinosine + Orthophosphate <=> Hypoxanthine + 2-Deoxy-D-ribose 1-phosphate (R02748, EC 2.4.2.1). Catalysed by purine-nucleoside phosphorylase: deoD.
  AMP <=> Adenine. AMP + Diphosphate <=> Adenine + 5-Phospho-alpha-D-ribose 1-diphosphate (R00190, EC 2.4.2.7). Catalysed by adenine phosphoribosyltransferase: CUC76_09315.
  Inosine <=> IMP. ATP + Inosine <=> ADP + IMP (R01131, EC 2.7.1.73). Catalysed by inosine kinase: CUC76_09280.
  Adenosine <=> Adenine. Adenosine + Orthophosphate <=> Adenine + alpha-D-Ribose 1-phosphate (R01561, EC 2.4.2.1). Catalysed by purine-nucleoside phosphorylase: deoD; purine-nucleoside/S-methyl-5'-thioadenosine phosphorylase / adenosine deaminase: CUC76_00415, CUC76_21795; purine/pyrimidine-nucleoside phosphorylase: CUC76_09915.
  Xanthine => Xanthosine 5'-phosphate. Xanthosine 5'-phosphate + Diphosphate <=> Xanthine + 5-Phospho-alpha-D-ribose 1-diphosphate (R02142, EC 2.4.2.22, 2.4.2.8). Catalysed by hypoxanthine phosphoribosyltransferase: CUC76_10965; xanthine phosphoribosyltransferase: CUC76_10345.
  Xanthosine 5'-phosphate => Xanthosine. Xanthosine 5'-phosphate + H2O <=> Xanthosine + Orthophosphate (R02719, EC 3.1.3.5). Catalysed by 5'-nucleotidase: CUC76_07900; 5'/3'-nucleotidase: CUC76_20730; 5'-nucleotidase / UDP-sugar diphosphatase: ushA.
  Xanthosine <=> Xanthine. Xanthosine + Orthophosphate <=> Xanthine + alpha-D-Ribose 1-phosphate (R02297, EC 2.4.2.1). Catalysed by purine-nucleoside phosphorylase: deoD; purine/pyrimidine-nucleoside phosphorylase: CUC76_09915.
  (S)-Allantoin <=> (R)(-)-Allantoin (R03925, EC 5.1.99.3). Catalysed by allantoin racemase: CUC76_02190.
  Allantoate => (S)-Ureidoglycine. Allantoate + H2O <=> (S)-Ureidoglycine + Ammonia + CO2 (R02423, EC 3.5.3.9). Catalysed by allantoate deiminase: CUC76_02330, CUC76_09110.
  (S)-Ureidoglycine => (S)-Ureidoglycolate. (S)-Ureidoglycine + H2O <=> (S)-Ureidoglycolate + Ammonia (R05554, EC 3.5.3.26). Catalysed by (S)-ureidoglycine aminohydrolase: CUC76_09115.
  (S)-Ureidoglycolate <=> Urea + Glyoxylate. (S)-Ureidoglycolate <=> Glyoxylate + Urea (R00776, EC 4.3.2.3). Catalysed by ureidoglycolate lyase: CUC76_09170.
  Urea => HCO3- + Ammonia. Urea + 2 H2O <=> HCO3- + 2 Ammonia (R13420, EC 3.5.1.5). Catalysed by urease subunit alpha: ureC (CUC76_18955); urease subunit beta: CUC76_18960; urease subunit gamma: CUC76_18965.
  (S)-Ureidoglycolate => Oxalureate. (S)-Ureidoglycolate + NAD+ <=> Oxalureate + NADH + H+ (R02935, EC 1.1.1.350). Catalysed by ureidoglycolate dehydrogenase (NAD+): CUC76_09105.
  Oxalureate => Oxamate + Carbamoyl phosphate. Carbamoyl phosphate + Oxamate <=> Orthophosphate + Oxalureate (R02937, EC 2.1.3.5). Catalysed by oxamate carbamoyltransferase: CUC76_02285; oxamate carbamoyltransferase subunit AllF: CUC76_09100; oxamate carbamoyltransferase subunit AllG: CUC76_09095; oxamate carbamoyltransferase subunit AllH: CUC76_09090.
  Carbamoyl phosphate => HCO3- + Ammonia. ATP + Ammonia + HCO3- <=> ADP + Carbamoyl phosphate + H2O (R00150, EC 2.7.2.2). Catalysed by carbamate kinase: CUC76_09085.
  Oxamate => Oxalate + Ammonia. Oxamate + H2O <=> Oxalate + Ammonia (R11617, EC 3.5.1.126). Catalysed by oxamate amidohydrolase: CUC76_02295.
  (S)-Ureidoglycolate => Oxalureate. (S)-Ureidoglycolate + NADP+ <=> Oxalureate + NADPH + H+ (R02936, EC 1.1.1.154). Catalysed by ureidoglycolate dehydrogenase (NAD+): CUC76_09105.
  (S)-Ureidoglycine => Glycine + Oxalureate. (S)-Ureidoglycine + Glyoxylate <=> Glycine + Oxalureate (R10908, EC 2.6.1.112). Catalysed by (S)-ureidoglycine---glyoxylate transaminase: CUC76_02325.
  P1,P4-Bis(5'-adenosyl)tetraphosphate => ADP. P1,P4-Bis(5'-adenosyl)tetraphosphate + H2O <=> 2 ADP (R00125, EC 3.6.1.41). Catalysed by bis(5'-nucleosyl)-tetraphosphatase (symmetrical): apaH (CUC76_11430).
  ATP => AMP. ATP + H2O <=> AMP + Diphosphate (R00087, EC 3.6.1.9). Catalysed by nucleoside triphosphate diphosphatase: CUC76_20630.
  ATP => 3',5'-Cyclic AMP. ATP <=> 3',5'-Cyclic AMP + Diphosphate (R00089, EC 4.6.1.1). Catalysed by adenylate cyclase, class 1: CUC76_14585.
  3',5'-Cyclic AMP => AMP. 3',5'-Cyclic AMP + H2O <=> AMP (R00191, EC 3.1.4.53). Catalysed by 3',5'-cyclic-AMP phosphodiesterase: CUC76_12645, CUC76_19075.
  ATP => dATP. ATP + Formate <=> dATP + CO2 + H2O (R11634, EC 1.1.98.6). Catalysed by ribonucleoside-triphosphate reductase (formate): CUC76_12830.
  GMP => IMP. IMP + Ammonia + NADP+ <=> GMP + NADPH + H+ (R01134, EC 1.7.1.7). Catalysed by GMP reductase: CUC76_11100.
  GMP <=> Guanosine. ATP + Guanosine <=> ADP + GMP (R01228, EC 2.7.1.73). Catalysed by inosine kinase: CUC76_09280.
  Guanine => GMP. GMP + Diphosphate <=> Guanine + 5-Phospho-alpha-D-ribose 1-diphosphate (R01229, EC 2.4.2.22, 2.4.2.8). Catalysed by hypoxanthine phosphoribosyltransferase: CUC76_10965; xanthine phosphoribosyltransferase: CUC76_10345.
  dGTP => dGMP. dGTP + H2O <=> dGMP + Diphosphate (R01855, EC 3.6.1.-). Catalysed by XTP/dITP diphosphohydrolase: CUC76_19325.
  dGMP <=> Deoxyguanosine. dGMP + H2O <=> Deoxyguanosine + Orthophosphate (R01968, EC 3.1.3.5, 3.1.3.89). Catalysed by 5'-nucleotidase: CUC76_07900; 5'/3'-nucleotidase: CUC76_20730; 5'-deoxynucleotidase: CUC76_22960; 5'-nucleotidase / UDP-sugar diphosphatase: ushA.
  dGMP <=> dGDP. ATP + dGMP <=> ADP + dGDP (R02090, EC 2.7.4.8). Catalysed by guanylate kinase: CUC76_16160.
  N6-Succino-2-amino-2'-deoxyadenylate => dZMP. N6-Succino-2-amino-2'-deoxyadenylate <=> dZMP + Fumarate (R12851, EC 4.3.2.2). Catalysed by adenylosuccinate lyase: CUC76_05560.
  dZMP => dZDP. dZMP + ATP <=> dZDP + ADP (R12852, EC 2.7.4.8). Catalysed by guanylate kinase: CUC76_16160.
  dZDP => dZTP. dZDP + ATP <=> dZTP + ADP (R12853, EC 2.7.4.6). Catalysed by nucleoside-diphosphate kinase: CUC76_22135.
  Deoxyguanosine <=> Guanine. Deoxyguanosine + Orthophosphate <=> Guanine + 2-Deoxy-D-ribose 1-phosphate (R01969, EC 2.4.2.1). Catalysed by purine-nucleoside phosphorylase: deoD.
  dGTP => Deoxyguanosine. dGTP + H2O <=> Deoxyguanosine + Triphosphate (R01856, EC 3.1.5.1). Catalysed by dGTPase: CUC76_10740.
  GTP => GMP. GTP + H2O <=> GMP + Diphosphate (R00426, EC 3.6.1.9). Catalysed by nucleoside triphosphate diphosphatase: CUC76_20630.
  GTP => Guanosine 3'-diphosphate 5'-triphosphate. ATP + GTP <=> AMP + Guanosine 3'-diphosphate 5'-triphosphate (R00429, EC 2.7.6.5). Catalysed by GTP pyrophosphokinase: CUC76_20625; GTP diphosphokinase / guanosine-3',5'-bis(diphosphate) 3'-diphosphatase: CUC76_16150.
  Guanosine 3'-diphosphate 5'-triphosphate <=> Guanosine 3',5'-bis(diphosphate). Guanosine 3'-diphosphate 5'-triphosphate + H2O <=> Guanosine 3',5'-bis(diphosphate) + Orthophosphate (R03409, EC 3.6.1.11, 3.6.1.40). Catalysed by exopolyphosphatase / guanosine-5'-triphosphate,3'-diphosphate pyrophosphatase: CUC76_14720, CUC76_22225.
  Guanosine 3',5'-bis(diphosphate) <=> GDP. Guanosine 3',5'-bis(diphosphate) + H2O <=> GDP + Diphosphate (R00336, EC 3.1.7.2). Catalysed by GTP diphosphokinase / guanosine-3',5'-bis(diphosphate) 3'-diphosphatase: CUC76_16150.
  GTP => 3',5'-Cyclic GMP. GTP <=> 3',5'-Cyclic GMP + Diphosphate (R00434, EC 4.6.1.1). Catalysed by adenylate cyclase, class 1: CUC76_14585.
  GTP => dGTP. GTP + Formate <=> dGTP + CO2 + H2O (R11633, EC 1.1.98.6). Catalysed by ribonucleoside-triphosphate reductase (formate): CUC76_12830.
  ITP => IDP. ITP + H2O <=> IDP + Orthophosphate (R00719, EC 3.6.1.73). Catalysed by inosine/xanthosine triphosphatase: yjjX (CUC76_11725).
  IDP <=> ITP. ATP + IDP <=> ADP + ITP (R00722, EC 2.7.4.6). Catalysed by nucleoside-diphosphate kinase: CUC76_22135.
  ITP => IMP. ITP + H2O <=> IMP + Diphosphate (R00720, EC 3.6.1.66). Catalysed by XTP/dITP diphosphohydrolase: CUC76_19325; nucleoside triphosphate diphosphatase: CUC76_20630.
  ADP-ribose => D-Ribose 5-phosphate. ADP-ribose + H2O <=> AMP + D-Ribose 5-phosphate (R01054, EC 3.6.1.13, 3.6.1.-). Catalysed by ADP-ribose diphosphatase: CUC76_16005, CUC76_19065; ADP compounds hydrolase: CUC76_17420.
  alpha-D-Ribose 1-phosphate <=> D-Ribose 5-phosphate (R01057, EC 5.4.2.2, 5.4.2.7). Catalysed by phosphoglucomutase: CUC76_07805; phosphopentomutase: deoB (CUC76_11785).
  XTP => Xanthosine 5'-phosphate. XTP + H2O <=> Xanthosine 5'-phosphate + Diphosphate (R02720, EC 3.6.1.66). Catalysed by XTP/dITP diphosphohydrolase: CUC76_19325.
  dIDP <=> dITP. ATP + dIDP <=> ADP + dITP (R03530, EC 2.7.4.6). Catalysed by nucleoside-diphosphate kinase: CUC76_22135.
  dITP => 2'-Deoxyinosine 5'-phosphate. dITP + H2O <=> 2'-Deoxyinosine 5'-phosphate + Diphosphate (R03531, EC 3.6.1.66). Catalysed by XTP/dITP diphosphohydrolase: CUC76_19325.
  2',3'-Cyclic AMP => 3'-AMP. 2',3'-Cyclic AMP + H2O <=> 3'-AMP (R03537, EC 3.1.4.16). Catalysed by 2',3'-cyclic-nucleotide 2'-phosphodiesterase / 3'-nucleotidase: cpdB (CUC76_13020).
  3'-AMP => Adenosine. 3'-AMP + H2O <=> Adenosine + Orthophosphate (R01562, EC 3.1.3.6). Catalysed by 2',3'-cyclic-nucleotide 2'-phosphodiesterase / 3'-nucleotidase: cpdB; 5'/3'-nucleotidase: CUC76_20730.
  2',3'-Cyclic GMP => Guanosine 3'-phosphate. 2',3'-Cyclic GMP + H2O <=> Guanosine 3'-phosphate (R05135, EC 3.1.4.16). Catalysed by 2',3'-cyclic-nucleotide 2'-phosphodiesterase / 3'-nucleotidase: cpdB.
  Guanosine 3'-phosphate => Guanosine. Guanosine 3'-phosphate + H2O <=> Guanosine + Orthophosphate (R02148, EC 3.1.3.6). Catalysed by 2',3'-cyclic-nucleotide 2'-phosphodiesterase / 3'-nucleotidase: cpdB; 5'/3'-nucleotidase: CUC76_20730.
  Sulfate => Adenylyl sulfate. ATP + Sulfate <=> Diphosphate + Adenylyl sulfate (R00529, EC 2.7.7.4). Catalysed by sulfate adenylyltransferase subunit 1: CUC76_20695; sulfate adenylyltransferase subunit 2: CUC76_20690.
  Adenylyl sulfate => 3'-Phosphoadenylyl sulfate. ATP + Adenylyl sulfate <=> ADP + 3'-Phosphoadenylyl sulfate (R00509, EC 2.7.1.25). Catalysed by adenylylsulfate kinase: cysC (CUC76_20700).

## Compounds on the reference map, across all species
ATP; ADP; CO2; Ammonia; AMP; GDP; Glycine; DNA; GTP; RNA; Glyoxylate; 3'-Phosphoadenylyl sulfate; Adenosine 3',5'-bisphosphate; Sulfate; L-Glutamine; ITP; Urea; IDP; D-Ribose 5-phosphate; 5-Phospho-alpha-D-ribose 1-diphosphate; IMP; dATP; GMP; Adenine; Carbamoyl phosphate; dADP; Oxalate; Adenosine; Adenylyl sulfate; Guanine; Hypoxanthine; dGTP; HCO3-; Inosine; ADP-ribose; Deoxyguanosine; dAMP; dGDP; dGMP; Urate; Xanthine; Guanosine; Allantoate; Deoxyadenosine; 3',5'-Cyclic AMP; (S)-Ureidoglycolate; alpha-D-Ribose 1-phosphate; Xanthosine 5'-phosphate; XTP; Oxalureate; 3',5'-Cyclic GMP; Guanosine 3',5'-bis(diphosphate); P1,P4-Bis(5'-adenosyl)tetraphosphate; P1,P4-Bis(5'-guanosyl) tetraphosphate; dIDP; dITP; 3'-AMP; Oxamate; Xanthosine; (S)-Ureidoglycine; (R)(-)-Allantoin; (S)-Allantoin; 2',3'-Cyclic AMP; N-Formiminoglycine; 5-Phosphoribosylamine; Aminoimidazole ribotide; Adenosine tetraphosphate; Inosine 5'-tetraphosphate; N6-(1,2-Dicarboxyethyl)-AMP; 5'-Phosphoribosylglycinamide; 5-Amino-4-imidazolecarboxyamide; 5'-Phosphoribosyl-N-formylglycinamide; P1,P4-Bis(5'-xanthosyl) tetraphosphate; Guanosine 3'-diphosphate 5'-triphosphate; 2-(Formamido)-N1-(5'-phosphoribosyl)acetamidine; 1-(5'-Phosphoribosyl)-5-amino-4-imidazolecarboxamide; 1-(5'-Phosphoribosyl)-5-formamido-4-imidazolecarboxamide; 1-(5-Phospho-D-ribosyl)-5-amino-4-imidazolecarboxylate; 1-(5'-Phosphoribosyl)-5-amino-4-(N-succinocarboxamide)-imidazole; 5-Aminoimidazole; Deoxyinosine; Urate-3-ribonucleoside; 5-Ureido-4-imidazole carboxylate; 5-Amino-4-imidazole carboxylate; Acetyl adenylate; Guanosine 3'-phosphate; 2',3'-Cyclic GMP; Imidazolone; 2'-Deoxyinosine 5'-phosphate; P1,P3-Bis(5'-adenosyl) triphosphate; 5'-Benzoylphosphoadenosine; 5'-Butyrylphosphoinosine; 5-Hydroxyisourate; 5-Hydroxy-2-oxo-4-ureido-2,5-dihydro-1H-imidazole-5-carboxylate; 5-Carboxyamino-1-(5-phospho-D-ribosyl)imidazole; N6-Succino-2-amino-2'-deoxyadenylate; dZMP; dZDP; dZTP; 8-Hydroxyadenine; 2,8-Dihydroxyadenine

## Modules complete in this genome
  De novo purine biosynthesis, PRPP + glutamine => IMP (M00048)
  Adenine ribonucleotide biosynthesis, IMP => ADP,ATP (M00049)
  Guanine ribonucleotide biosynthesis, IMP => GDP,GTP (M00050)
  Deoxyribonucleotide biosynthesis, ADP/GDP/CDP/UDP => dATP/dGTP/dCTP/dUTP (M00053)
  PRPP biosynthesis, ribose-5P => PRPP (M00005)

## Related pathways
  Pentose phosphate pathway; Arginine biosynthesis; Alanine, aspartate and glutamate metabolism; Glycine, serine and threonine metabolism; Histidine metabolism; Glyoxylate and dicarboxylate metabolism; Thiamine metabolism; Riboflavin metabolism; Folate biosynthesis
